# Cell wall organisation > hemicellulose > xyloglucan > modification and degradation > alpha-L-fucosidase (FXG)

Organism: Cenchrus purpureus
Source: MapMan bin assignment (PLAZA 5.0)

Genes assigned to this bin (3):
- GWHGAORA006437
- GWHGAORA006450
- GWHGAORA049388

Identifier: 21.2.1.2.7
Parent bin: Cell wall organisation > hemicellulose > xyloglucan > modification and degradation
